pentose phosphate pathway (non-oxidative branch) II in Chordaria linearis
Subsystem of phaeogem Chordaria linearis, a genome-scale metabolic model of Chordaria linearis. It holds 6 reactions and 21 genes.

- D-sedoheptulose 7-phosphate + diphosphate <=> D-sedoheptulose 1,7-bisphosphate + phosphate + H+ in the cytosol. RXN-21730, encoded by C_linearis_contig8_15524_1.
- D-sedoheptulose 1,7-bisphosphate <=> glycerone phosphate + D-erythrose 4-phosphate in the cytosol. Sedoheptulose 1,7-bisphosphate D-glyceraldehyde-3-phosphate-lyase, encoded by (C_linearis_contig42_10508_1) or (C_linearis_contig24_6160_1) or (C_linearis_contig59_12941_1) or (C_linearis_contig14_2883_1) or (C_linearis_contig51_12003_1) or (C_linearis_contig19_4463_1) or (C_linearis_contig23_5938_1) or (C_linearis_contig13_2305_1) or (C_linearis_contig20_5055_1).
- D-erythrose 4-phosphate + D-xylulose 5-phosphate <=> β-D-fructofuranose 6-phosphate + D-glyceraldehyde 3-phosphate in the cytosol. D-Fructose 6-phosphate:D-glyceraldehyde-3-phosphate glycolaldehyde transferase, encoded by (C_linearis_contig27_6711_1) or (C_linearis_contig78_15369_1) or (C_linearis_contig78_15361_1) or (C_linearis_contig115_1645_1) or (C_linearis_contig110_1464_1).
- D-sedoheptulose 7-phosphate + D-glyceraldehyde 3-phosphate <=> D-ribose 5-phosphate + D-xylulose 5-phosphate in the cytosol. Sedoheptulose-7-phosphate:D-glyceraldehyde-3-phosphate, encoded by (C_linearis_contig78_15361_1) or (C_linearis_contig27_6711_1) or (C_linearis_contig115_1645_1) or (C_linearis_contig78_15369_1) or (C_linearis_contig110_1464_1).
- D-ribose 5-phosphate <=> D-ribulose 5-phosphate in the cytosol. D-Ribose-5-phosphate ketol-isomerase, encoded by (C_linearis_contig21_5386_1) or (C_linearis_contig3_7508_1) or (C_linearis_contig37_9355_1).
- D-ribulose 5-phosphate <=> D-xylulose 5-phosphate in the cytosol. D-Ribulose-5-phosphate 3-epimerase, encoded by (C_linearis_contig1_3_1) or (C_linearis_contig3_7683_1) or (C_linearis_contig28_7254_1).

Genes: C_linearis_contig78_15361_1, C_linearis_contig27_6711_1, C_linearis_contig115_1645_1, C_linearis_contig78_15369_1, C_linearis_contig110_1464_1, C_linearis_contig21_5386_1, C_linearis_contig3_7508_1, C_linearis_contig37_9355_1, C_linearis_contig1_3_1, C_linearis_contig3_7683_1, C_linearis_contig28_7254_1, C_linearis_contig8_15524_1, C_linearis_contig42_10508_1, C_linearis_contig24_6160_1, C_linearis_contig59_12941_1, C_linearis_contig14_2883_1, C_linearis_contig51_12003_1, C_linearis_contig19_4463_1, C_linearis_contig23_5938_1, C_linearis_contig13_2305_1, C_linearis_contig20_5055_1